Pathway: Neomycin, kanamycin and gentamicin biosynthesis - Cyprinus carpio (common carp)
KEGG pathway ccar00524
Organism: Cyprinus carpio (common carp) (Eukaryotes > Animals > Fishes > Cypriniformes)
Projected from a reference pathway through KEGG orthologs, so not all of it need apply to this organism.
Class: Metabolism > Biosynthesis of other secondary metabolites

Reactions:
D-Glucose => D-Glucose 6-phosphate. ATP + D-Glucose <=> ADP + D-Glucose 6-phosphate (R00299, EC 2.7.1.1, 2.7.1.2). Catalysed by hexokinase: 109075845, 109082154, 109082155, 109082157, 109082177, hk2 (109107149); glucokinase: gck (109100786), 109100787.

Compounds on the reference map, across all species:
L-Glutamate; UDP-glucose; D-Glucose; UDP-N-acetyl-alpha-D-glucosamine; D-Glucose 6-phosphate; Acyl-carrier protein; Tobramycin; Kanamycin B; Paromomycin; Gentamicin C1a; Neamine; Apramycin; Neomycin B; Paromamine; Ribostamycin; Kanamycin A; Kanamycin C; Gentamicin A; Gentamicin C2; 2-Deoxystreptamine; Gentamicin C1; UDP-3-ketoglucose; UDP-kanosamine; Neomycin C; 2-Deoxy-scyllo-inosose; 2-Deoxy-scyllo-inosamine; 3-Amino-2,3-dideoxy-scyllo-inosose; 2'-N-Acetylparomamine; 6'-Dehydro-6'-oxoparomamine; Xylostasin; Butirosin A; Butirosin B; 2'''-N-Acetyl-6'''-deamino-6'''-hydroxyneomycin C; 6'''-Deamino-6'''-hydroxyneomycin C; 6'''-Deamino-6'''-oxoneomycin C; Gentamicin A2; Gentamicin X2; Antibiotic G-418; Antibiotic JI-20A; Antibiotic JI-20B; Gentamicin C2b; Lividomycin A; Paromomycin II; Oxyapramycin; Nebramycin factor 4; Nebramycin 5'; 5-Ribosylparomamine; Lividomycin B; 5''-Phosphoribostamycin; gamma-L-Glutamyl-butirosin B; gamma-L-Glutamyl-[acp]; 4-Aminobutyryl-[acp]; 4-(gamma-L-Glutamylamino)butanoyl-[acp]; 4-(gamma-L-Glutamylamino)-(2S)-2-hydroxybutanoyl-[acp]; 2'-Deamino-2'-hydroxyneamine; 2'-Deamino-2'-hydroxy-6'-dehydroparomamine; 2'-Deamino-2'-hydroxyparomamine; 2'-Dehydrokanamycin A; Kanamycin X; 6''-O-Carbamoylkanamycin A; 3''-Oxoribostamycin; 6'-Oxokanamycin X; 6'-Oxokanamycin C; Kanamycin D; 3''-Deamino-3''-hydroxykanamycin B; Lividamine; 6'-Oxolividamine; 4'-Oxolividamine; 4'-Oxonebramine; Nebramine; 5''-Phosphoribosylparomamine; 2'''-N-Acetyl-6'''-deamino-6'''-hydroxyparomomycin II; 6'''-Deamino-6'''-hydroxyparomomycin II; 6'''-Deamino-6'''-oxoparomomycin II; 5'''-epi-Lividomycin B; 3''-Oxogentamicin A2; 3''-Amino-3''-deoxygentamicin A2; 6'-Oxogentamicin X2; 6'-Oxo-G418; Antibiotic JI-20Ba; Gentamicin C2a

Drugs:
Tobramycin (JP18/USP); Apramycin (USAN/INN); Framycetin (INN); Paromomycin (INN); Bekanamycin (INN); Micronomicin (DCF); Ribostamycin (INN)

Related pathways:
Amino sugar and nucleotide sugar metabolism
